L-isoleucine biosynthesis in Flavobacterium xinjiangense

Class: Amino-acid biosynthesis. Proteins placed by automatic annotation (unreviewed entries).

Sub-pathway: L-isoleucine from 2-oxobutanoate
Step 1 of 4: acetolactate synthase (EC 2.2.1.6). Genes: SAMN05216269_106179 (A0A1M7L3U8), SAMN05216269_106178 (A0A1M7L5C8)
  2 pyruvate + H(+) = (2S)-2-acetolactate + CO2 [RHEA:25249]
Step 3 of 4: dihydroxy-acid dehydratase (EC 4.2.1.9). Genes: ilvD (SAMN05216269_106180, A0A1M7L5Q9)
  (2R,3R)-2,3-dihydroxy-3-methylpentanoate = (S)-3-methyl-2-oxopentanoate + H2O [RHEA:27694]
  (2R)-2,3-dihydroxy-3-methylbutanoate = 3-methyl-2-oxobutanoate + H2O [RHEA:24809]
Step 4 of 4: branched-chain-amino-acid transaminase (EC 2.6.1.42). Genes: SAMN05216269_105156 (A0A1M7K1R3)
  L-leucine + 2-oxoglutarate = 4-methyl-2-oxopentanoate + L-glutamate [RHEA:18321]
  L-valine + 2-oxoglutarate = 3-methyl-2-oxobutanoate + L-glutamate [RHEA:24813]
  L-isoleucine + 2-oxoglutarate = (S)-3-methyl-2-oxopentanoate + L-glutamate [RHEA:24801]

Not placed at a step:
Other members. Genes: SAMN05216269_106177 (A0A1M7L4A4)
